A KEGG organism pathway
Organism: Helicoverpa zea (corn earworm) (Eukaryotes > Animals > Insects > Lepidoptera)
Derived from the reference map by orthology, which does not show that the pathway is active here.

Interactions and regulation (reference wiring, genes placed by orthology)
  raptor binds TOR1/mTor.
  TOR1/mTor binds Lst8.
  The complex of raptor + TOR1/mTor + Lst8 inhibits the complex of Atg1 + 124642243 [ATG13]/124645273 [ATG13] by phosphorylation.
  The complex of raptor + TOR1/mTor + Lst8 activates Tap42.
  Tap42 activates mts.
  mts inhibits the complex of Atg1 + 124642243 [ATG13]/124645273 [ATG13] by dephosphorylation.
  Atg1 activates 124642243 [ATG13]/124645273 [ATG13].
  Pi3K59F activates 1-Phosphatidyl-D-myo-inositol by phosphorylation.
  Atg10 activates Atg12.
  Atg5 binds Atg12.
  Atg16 binds the complex of Atg12 + Atg5.
  The complex of Atg16 + Atg12 + Atg5 indirectly activates Atg8.
  The complex of Atg16 + Atg12 + Atg5 activates Atg3.
  Atg3 activates Atg8.
  Atg4b/Atg4a activates Atg8.
  Atg4b/Atg4a inhibits the complex of Atg8 + Phosphatidylethanolamine.
  Atg7 activates Atg12 and Atg8.

Genes
  raptor (124633165): regulatory-associated protein of mTOR [K07204]
  TOR1 (124638774): serine/threonine-protein kinase Tor-like isoform X1 [K07203; EC 2.7.11.1]
  mTor (124638839): serine/threonine-protein kinase mTOR isoform X1 [K07203; EC 2.7.11.1]
  Lst8 (124637615): target of rapamycin complex subunit lst8 [K08266]
  Atg1 (124637854): serine/threonine-protein kinase unc-51 isoform X1 [K08269; EC 2.7.11.1]
  124642243: autophagy-related protein 13 homolog [K08331]
  124645273: autophagy-related protein 13 homolog [K08331]
  Tap42 (124633835): immunoglobulin-binding protein 1 [K17606]
  mts (124639087): serine/threonine-protein phosphatase 2A catalytic subunit beta isoform [K04382; EC 3.1.3.16]
  Atg9 (124645144): autophagy-related protein 9A [K17907]
  124640452: autophagy-related protein 2 homolog A [K17906]
  124633381: WD repeat domain phosphoinositide-interacting protein 2 isoform X1 [K17908]
  Atg6 (124643079): beclin-1-like protein [K08334]
  Pi3K59F (124637096): phosphatidylinositol 3-kinase catalytic subunit type 3 [K00914; EC 2.7.1.137]
  Vps15 (124641176): phosphoinositide 3-kinase regulatory subunit 4 [K08333; EC 2.7.11.1]
  Atg12 (124633141): autophagy protein 12-like [K08336]
  Atg5 (124640341): autophagy protein 5 [K08339]
  Atg16 (124634273): autophagy-related protein 16 isoform X1 [K17890]
  Atg7 (124637168): ubiquitin-like modifier-activating enzyme ATG7 [K08337]
  Atg10 (124629703): ubiquitin-like-conjugating enzyme ATG10 [K17888]
  Atg3 (124646334): ubiquitin-like-conjugating enzyme ATG3 [K08343]
  Atg8 (124635319): gamma-aminobutyric acid receptor-associated protein [K08341]
  Atg4b (124640147): cysteine protease ATG4D [K08342; EC 3.4.22.-]
  Atg4a (124645833): cysteine protease ATG4B [K08342; EC 3.4.22.-]

This pathway is Autophagy - other - Helicoverpa zea (corn earworm).
KEGG pathway hze04136
Class: Cellular Processes > Transport and catabolism
